Photosynthesis > calvin cycle > fructose 1,6-bisphosphate aldolase
Lolium perenne, MapMan bin assignment (PLAZA 5.0)

Identifier: 1.2.5
Parent bin: Photosynthesis > calvin cycle

Genes assigned to this bin (3):
- V3.Lp_chr4_0G12016
- V3.Lp_chr5_0G6582
- V3.Lp_chr3_0G6030
